UDP-alpha-D-xylose biosynthesis in Gymnodraco acuticeps

Class: Nucleotide-sugar biosynthesis. Proteins placed by automatic annotation (unreviewed entries).

Sub-pathway: UDP-alpha-D-xylose from UDP-alpha-D-glucuronate
Step 1 of 1: UDP-glucuronate decarboxylase (EC 4.1.1.35). Genes: uxs1 (A0A6P8TZ35)
  UDP-alpha-D-glucuronate + H(+) = UDP-alpha-D-xylose + CO2 [RHEA:23916]
